# Lipid metabolism > lipid trafficking > endoplasmic reticulum-plastid lipid transfer > long-chain acyl-CoA synthetase (LACS9)

Organism: Cucumis sativus
Source: MapMan bin assignment (MapMan store resource 536)

Genes assigned to this bin (2):
- csav3_4g028240
- csav3_7g002420

Identifier: 5.7.3.5
Parent bin: Lipid metabolism > lipid trafficking > endoplasmic reticulum-plastid lipid transfer
